Organism: Trifolium pratense
Source: MapMan bin assignment (PLAZA 5.0)

Genes assigned to this bin (16):
TPR.G2983, TPR.G18920, TPR.G38260, TPR.G35241, TPR.G7557, TPR.G14674, TPR.G5450, TPR.G39539, TPR.G14691, TPR.G35252, TPR.G11533, TPR.G30420, TPR.G5444, TPR.G39628, TPR.G40825, TPR.G35246

MapMan bin: Chromatin organisation > chromatin structure > DNA wrapping > histone (H4)
Identifier: 12.1.1.4
Parent bin: Chromatin organisation > chromatin structure > DNA wrapping
